Alginate biosynthesis in Salibacter halophilus

Class: Glycan biosynthesis. Proteins placed by automatic annotation (unreviewed entries).

Other members. Genes: F3059_08045 (A0A6N6M3Y0)
